Organism: Aurantiacibacter aquimixticola. Proteins placed by automatic annotation (unreviewed entries).

Member: phosphatidylglycerol--prolipoprotein diacylglyceryl transferase (EC 2.5.1.145). Genes: lgt (D6201_08500, A0A419RWZ6)
  L-cysteinyl-[prolipoprotein] + a 1,2-diacyl-sn-glycero-3-phospho-(1'-sn-glycerol) = an S-1,2-diacyl-sn-glyceryl-L-cysteinyl-[prolipoprotein] + sn-glycerol 1-phosphate + H(+) [RHEA:56712]

Pathway: lipoprotein biosynthesis (diacylglyceryl transfer) (protein modification) in Aurantiacibacter aquimixticola.
